Threonine biosynthesis in Neisseria meningitidis MC58

Genome GCF_000008805.1 (Betaproteobacteria); 2 of 3 orthologous groups present.

- SrkA, Homoserine kinase (COG2334; EC 2.7.1.39): NMB_RS10580 (WP_002218156.1, 305 aa)
- ThrC, Threonine synthase (COG0498; EC 4.2.3.1): NMB_RS05450 (WP_002244109.1, 469 aa)
Not found in this genome: ThrB (COG0083)
